Fatty acid degradation - Mucilaginibacter sp. cycad4
KEGG pathway muy00071
Organism: Mucilaginibacter sp. cycad4 (Prokaryotes > Bacteria > Bacteroidota > Mucilaginibacter)
Projected from a reference pathway through KEGG orthologs, so not all of it need apply to this organism.
Class: Metabolism > Lipid metabolism

[Reactions]
* (S)-3-Hydroxyhexadecanoyl-CoA <=> 3-Oxopalmitoyl-CoA. (S)-3-Hydroxyhexadecanoyl-CoA + NAD+ <=> 3-Oxopalmitoyl-CoA + NADH + H+ (R04737, EC 1.1.1.35). Catalysed by 3-hydroxyacyl-CoA dehydrogenase: SNE26_14365.
* 3-Oxopalmitoyl-CoA <=> Tetradecanoyl-CoA + Acetyl-CoA. Tetradecanoyl-CoA + Acetyl-CoA <=> CoA + 3-Oxopalmitoyl-CoA (R03991, EC 2.3.1.16). Catalysed by acetyl-CoA acyltransferase: SNE26_14360.
* (S)-3-Hydroxytetradecanoyl-CoA <=> 3-Oxotetradecanoyl-CoA. (S)-3-Hydroxytetradecanoyl-CoA + NAD+ <=> 3-Oxotetradecanoyl-CoA + NADH (R04739, EC 1.1.1.35). Catalysed by 3-hydroxyacyl-CoA dehydrogenase: SNE26_14365.
* 3-Oxotetradecanoyl-CoA <=> Lauroyl-CoA + Acetyl-CoA. Lauroyl-CoA + Acetyl-CoA <=> CoA + 3-Oxotetradecanoyl-CoA (R03858, EC 2.3.1.16). Catalysed by acetyl-CoA acyltransferase: SNE26_14360.
* (S)-3-Hydroxydodecanoyl-CoA <=> 3-Oxododecanoyl-CoA. (S)-3-Hydroxydodecanoyl-CoA + NAD+ <=> 3-Oxododecanoyl-CoA + NADH + H+ (R04741, EC 1.1.1.35). Catalysed by 3-hydroxyacyl-CoA dehydrogenase: SNE26_14365.
* 3-Oxododecanoyl-CoA <=> Decanoyl-CoA + Acetyl-CoA. Decanoyl-CoA + Acetyl-CoA <=> CoA + 3-Oxododecanoyl-CoA (R04742, EC 2.3.1.16). Catalysed by acetyl-CoA acyltransferase: SNE26_14360.
* (S)-Hydroxydecanoyl-CoA <=> 3-Oxodecanoyl-CoA. (S)-Hydroxydecanoyl-CoA + NAD+ <=> 3-Oxodecanoyl-CoA + NADH + H+ (R04743, EC 1.1.1.35). Catalysed by 3-hydroxyacyl-CoA dehydrogenase: SNE26_14365.
* 3-Oxodecanoyl-CoA <=> Octanoyl-CoA + Acetyl-CoA. Octanoyl-CoA + Acetyl-CoA <=> CoA + 3-Oxodecanoyl-CoA (R03778, EC 2.3.1.16). Catalysed by acetyl-CoA acyltransferase: SNE26_14360.
* (S)-3-Hydroxyoctanoyl-CoA <=> 3-Oxooctanoyl-CoA. (S)-3-Hydroxyoctanoyl-CoA + NAD+ <=> 3-Oxooctanoyl-CoA + NADH + H+ (R04745, EC 1.1.1.35). Catalysed by 3-hydroxyacyl-CoA dehydrogenase: SNE26_14365.
* 3-Oxooctanoyl-CoA <=> Hexanoyl-CoA + Acetyl-CoA. Hexanoyl-CoA + Acetyl-CoA <=> CoA + 3-Oxooctanoyl-CoA (R04747, EC 2.3.1.16). Catalysed by acetyl-CoA acyltransferase: SNE26_14360.
* (S)-Hydroxyhexanoyl-CoA <=> 3-Oxohexanoyl-CoA. (S)-Hydroxyhexanoyl-CoA + NAD+ <=> 3-Oxohexanoyl-CoA + NADH + H+ (R04748, EC 1.1.1.35). Catalysed by 3-hydroxyacyl-CoA dehydrogenase: SNE26_14365.
* 3-Oxohexanoyl-CoA <=> Butanoyl-CoA + Acetyl-CoA. Acetyl-CoA + Butanoyl-CoA <=> CoA + 3-Oxohexanoyl-CoA (R01177, EC 2.3.1.16, 2.3.1.9). Catalysed by acetyl-CoA C-acetyltransferase: SNE26_04840; acetyl-CoA acyltransferase: SNE26_14360.
* (S)-3-Hydroxybutanoyl-CoA <=> Acetoacetyl-CoA. (S)-3-Hydroxybutanoyl-CoA + NAD+ <=> Acetoacetyl-CoA + NADH + H+ (R01975, EC 1.1.1.35). Catalysed by 3-hydroxyacyl-CoA dehydrogenase: SNE26_14365.
* Acetoacetyl-CoA <=> Acetyl-CoA. 2 Acetyl-CoA <=> CoA + Acetoacetyl-CoA (R00238, EC 2.3.1.16, 2.3.1.9). Catalysed by acetyl-CoA C-acetyltransferase: SNE26_04840; acetyl-CoA acyltransferase: SNE26_14360.
* Hexadecanoic acid <=> Palmitoyl-CoA. ATP + Hexadecanoic acid + CoA <=> AMP + Palmitoyl-CoA + Diphosphate (R01280, EC 6.2.1.3). Catalysed by long-chain-fatty-acid---CoA ligase: SNE26_12245, SNE26_14355.
* Glutaryl-CoA => Crotonoyl-CoA. Glutaryl-CoA + FAD <=> FADH2 + Crotonoyl-CoA + CO2 (R02487, EC 1.3.8.6). Catalysed by glutaryl-CoA dehydrogenase: SNE26_10485.
* Primary alcohol <=> Aldehyde. Primary alcohol + NAD+ <=> Aldehyde + NADH + H+ (R00623, EC 1.1.1.1). Catalysed by alcohol dehydrogenase, propanol-preferring: adhP (SNE26_02585).

[Modules complete in this genome]
* beta-Oxidation, acyl-CoA synthesis (M00086)
